Organism: Mus musculus (translated from human by orthology)

Regulation collected from pathway and interaction resources:
- Ar (Androgen receptor) regulates transcription of [this gene product] [HTRIdb; PMID 20610535]
- Binding partners, no direction known: Myo5a [HINT, HPRD; PMID 12062444, 14730011, 11856727, 11980908, 12006666, 15059972]; Rab27a [HINT, HPRD, IntAct, Lit-BM-17, SPIKE; PMID 11980908, 12062444, 12446441, 12897212, 17045265, 25312756, 33961781, 11773082, 11856727, 15059972]; Rab27b [HINT, HPRD, HuRI, IntAct, SPIKE; PMID 11980908, 33961781, 11856727, 32296183, 16189514]

Target: Mlph
Identifier: A0A0R4J075